1-deoxy-D-xylulose 5-phosphate biosynthesis in Sutterella megalosphaeroides

Class: Metabolic intermediate biosynthesis. Proteins placed by automatic annotation (unreviewed entries).

Sub-pathway: 1-deoxy-D-xylulose 5-phosphate from D-glyceraldehyde 3-phosphate and pyruvate
Step 1 of 1: 1-deoxy-D-xylulose-5-phosphate synthase (EC 2.2.1.7). Genes: dxs (SUTMEG_07480, A0A2Z6IB71)
  D-glyceraldehyde 3-phosphate + pyruvate + H(+) = 1-deoxy-D-xylulose 5-phosphate + CO2 [RHEA:12605]
